Carbohydrate metabolism > sucrose metabolism > triose-phosphate translocation
Panicum hallii, MapMan bin assignment (PLAZA 5.0)

Identifier: 3.1.1
Parent bin: Carbohydrate metabolism > sucrose metabolism
Child terms with annotated genes: Carbohydrate metabolism > sucrose metabolism > triose-phosphate translocation > triose phosphate:phosphate translocator (2)

Carbohydrate metabolism > sucrose metabolism > triose-phosphate translocation > triose phosphate:phosphate translocator (2):
- Pahal.5G538700
- Pahal.3G069800
